# Lysine degradation - Dechloromonas aromatica
KEGG pathway dar00310
Organism: Dechloromonas aromatica (Prokaryotes > Bacteria > Betaproteobacteria > Dechloromonas)
Projected from a reference pathway through KEGG orthologs, so not all of it need apply to this organism.
Class: Metabolism > Amino acid metabolism

Reactions
- 5-Oxopentanoate <=> Glutarate. 5-Oxopentanoate + NAD+ + H2O <=> Glutarate + NADH + H+ (R02401, EC 1.2.1.20). Catalysed by succinate-semialdehyde dehydrogenase / glutarate-semialdehyde dehydrogenase: Daro_0671, Daro_3748.
- Glutaryl-CoA => Crotonoyl-CoA. Glutaryl-CoA + Electron-transferring flavoprotein <=> Crotonoyl-CoA + Reduced electron-transferring flavoprotein + CO2 (R02488, EC 1.3.8.6). Catalysed by glutaryl-CoA dehydrogenase: Daro_0539.
- Crotonoyl-CoA => (S)-3-Hydroxybutanoyl-CoA. (S)-3-Hydroxybutanoyl-CoA <=> Crotonoyl-CoA + H2O (R03026, EC 4.2.1.17). Catalysed by enoyl-CoA hydratase: Daro_0176, Daro_0382; 3-hydroxyacyl-CoA dehydrogenase / enoyl-CoA hydratase / 3-hydroxybutyryl-CoA epimerase: Daro_1547; 3-hydroxyacyl-CoA dehydrogenase / enoyl-CoA hydratase / 3-hydroxybutyryl-CoA epimerase / enoyl-CoA isomerase: Daro_2350.
- (S)-3-Hydroxybutanoyl-CoA <=> Acetoacetyl-CoA. (S)-3-Hydroxybutanoyl-CoA + NAD+ <=> Acetoacetyl-CoA + NADH + H+ (R01975, EC 1.1.1.35). Catalysed by 3-hydroxyacyl-CoA dehydrogenase / enoyl-CoA hydratase / 3-hydroxybutyryl-CoA epimerase: Daro_1547; 3-hydroxyacyl-CoA dehydrogenase / enoyl-CoA hydratase / 3-hydroxybutyryl-CoA epimerase / enoyl-CoA isomerase: Daro_2350.
- Acetoacetyl-CoA => Acetyl-CoA. 2 Acetyl-CoA <=> CoA + Acetoacetyl-CoA (R00238, EC 2.3.1.9). Catalysed by acetyl-CoA C-acetyltransferase: Daro_0098, Daro_1545, Daro_3022.
- [Dihydrolipoyllysine-residue succinyltransferase] S-glutaryldihydrolipoyllysine => Glutaryl-CoA. Glutaryl-CoA + Enzyme N6-(dihydrolipoyl)lysine <=> CoA + [Dihydrolipoyllysine-residue succinyltransferase] S-glutaryldihydrolipoyllysine (R02571, EC 2.3.1.61). Catalysed by 2-oxoglutarate dehydrogenase E2 component (dihydrolipoamide succinyltransferase): Daro_2858.
- Enzyme N6-(dihydrolipoyl)lysine => Enzyme N6-(lipoyl)lysine. Enzyme N6-(dihydrolipoyl)lysine + NAD+ <=> Enzyme N6-(lipoyl)lysine + NADH + H+ (R07618, EC 1.8.1.4). Catalysed by dihydrolipoyl dehydrogenase: Daro_0440, Daro_2857.
- D-Lysine <=> 6-Amino-2-oxohexanoate. D-Lysine + 2-Oxo acid <=> 6-Amino-2-oxohexanoate + D-Amino acid (R02851, EC 2.6.1.21). Catalysed by D-alanine transaminase: Daro_0290.
